Organism: Utricularia gibba
Source: MapMan bin assignment (PLAZA 5.0)

Genes assigned to this bin (2):
- unitig_578.g16243
- unitig_8.g4814

MapMan bin: Multi-process regulation > UPR (Unfolded Protein Response) signalling > IRE1-bZIP60 pathway > transcription factor (bZIP60)
Identifier: 27.11.1.2
Parent bin: Multi-process regulation > UPR (Unfolded Protein Response) signalling > IRE1-bZIP60 pathway
